MapMan bin: Cell wall organisation > hemicellulose > arabinogalactan > biosynthesis > beta-1,6-galactosyltransferase
Species: Trochodendron aralioides
Database: MapMan bin assignment (PLAZA 5.0)
Identifier: 21.2.5.1.2
Parent bin: Cell wall organisation > hemicellulose > arabinogalactan > biosynthesis

Genes assigned to this bin (3):
- TAR369G0931
- TAR369G0447
- TAR623G1689
